N-acetylmuramate degradation in Mesonia hippocampi

Class: Amino-sugar metabolism. Proteins placed by automatic annotation (unreviewed entries).

Member: N-acetylmuramic acid 6-phosphate etherase (EC 4.2.1.126). Genes: murQ (GGR32_002306, A0A840F156)
  N-acetyl-D-muramate 6-phosphate + H2O = N-acetyl-D-glucosamine 6-phosphate + (R)-lactate [RHEA:26410]
